Pathway: Pyruvate metabolism - Erwinia tracheiphila
KEGG pathway etp00620
Organism: Erwinia tracheiphila (Prokaryotes > Bacteria > Enterobacteria > Erwinia)
Projected from a reference pathway through KEGG orthologs, so not all of it need apply to this organism.
Only part of this genome's gene assignments is listed here.
Class: Metabolism > Carbohydrate metabolism

[Pyruvate oxidation, pyruvate => acetyl-CoA (module M00307, complete in this genome)]
1) Pyruvate + Thiamin diphosphate => 2-(alpha-Hydroxyethyl)thiamine diphosphate. Pyruvate + Thiamin diphosphate <=> 2-(alpha-Hydroxyethyl)thiamine diphosphate + CO2 (R00014, EC 1.2.4.1). Catalysed by pyruvate dehydrogenase E1 component: aceE (LU633_20825).
2) 2-(alpha-Hydroxyethyl)thiamine diphosphate + Enzyme N6-(lipoyl)lysine <=> [Dihydrolipoyllysine-residue acetyltransferase] S-acetyldihydrolipoyllysine + Thiamin diphosphate (R03270, EC 1.2.4.1). Catalysed by pyruvate dehydrogenase E1 component: aceE.
3) [Dihydrolipoyllysine-residue acetyltransferase] S-acetyldihydrolipoyllysine <=> Acetyl-CoA + Enzyme N6-(dihydrolipoyl)lysine. Acetyl-CoA + Enzyme N6-(dihydrolipoyl)lysine <=> CoA + [Dihydrolipoyllysine-residue acetyltransferase] S-acetyldihydrolipoyllysine (R02569, EC 2.3.1.12). Catalysed by pyruvate dehydrogenase E2 component (dihydrolipoyllysine-residue acetyltransferase): aceF (LU633_20820).
  Alternative to steps 1-3: Pyruvate => Acetyl-CoA. Pyruvate + CoA + NAD+ <=> Acetyl-CoA + CO2 + NADH + H+ (R00209, EC 1.2.1.104). Catalysed by pyruvate dehydrogenase E1 component: aceE; dihydrolipoyl dehydrogenase: lpdA (LU633_20815); pyruvate dehydrogenase E2 component (dihydrolipoyllysine-residue acetyltransferase): aceF.
4) Enzyme N6-(dihydrolipoyl)lysine <=> Enzyme N6-(lipoyl)lysine. Enzyme N6-(dihydrolipoyl)lysine + NAD+ <=> Enzyme N6-(lipoyl)lysine + NADH + H+ (R07618, EC 1.8.1.4). Catalysed by dihydrolipoyl dehydrogenase: lpdA.

[Phosphate acetyltransferase-acetate kinase pathway, acetyl-CoA => acetate (module M00579, complete in this genome)]
1) Acetyl-CoA <=> Acetyl phosphate. Acetyl-CoA + Orthophosphate <=> CoA + Acetyl phosphate (R00230, EC 2.3.1.8). Catalysed by phosphate acetyltransferase: pta (LU633_17435).
2) Acetyl phosphate <=> Acetate. ATP + Acetate <=> ADP + Acetyl phosphate (R00315, EC 2.7.2.1). Catalysed by acetate kinase: ackA (LU633_17430).

[CAM (Crassulacean acid metabolism), dark (module M00168, complete in this genome)]
1) Phosphoenolpyruvate + CO2 => Oxaloacetate. Orthophosphate + Oxaloacetate <=> H2O + Phosphoenolpyruvate + CO2 (R00345, EC 4.1.1.31). Catalysed by phosphoenolpyruvate carboxylase: ppc (LU633_23865).
2) Oxaloacetate <=> (S)-Malate. (S)-Malate + NAD+ <=> Oxaloacetate + NADH + H+ (R00342, EC 1.1.1.37). Catalysed by malate dehydrogenase: mdh (LU633_03655).

[Further reactions]
  Pyruvate <=> Phosphoenolpyruvate. ATP + Pyruvate + H2O <=> AMP + Phosphoenolpyruvate + Orthophosphate (R00199, EC 2.7.9.2). Catalysed by pyruvate, water dikinase: ppsA (LU633_14235).
  Phosphoenolpyruvate => Pyruvate. ATP + Pyruvate <=> ADP + Phosphoenolpyruvate (R00200, EC 2.7.1.40). Catalysed by pyruvate kinase: pyk (LU633_11455), pykF (LU633_14125).
  Acetyl-CoA + Formate <=> Pyruvate. Acetyl-CoA + Formate <=> CoA + Pyruvate (R00212, EC 2.3.1.54). Catalysed by formate C-acetyltransferase: pflB (LU633_15695).
  Acetate <=> Acetyl adenylate. ATP + Acetate <=> Diphosphate + Acetyl adenylate (R00316, EC 6.2.1.1). Catalysed by acetyl-CoA synthetase: acs (LU633_02025).
  Acetyl adenylate <=> Acetyl-CoA. Acetyl adenylate + CoA <=> AMP + Acetyl-CoA (R00236, EC 6.2.1.1). Catalysed by acetyl-CoA synthetase: acs.
  (S)-Malate <=> Pyruvate. (S)-Malate + NAD+ <=> Pyruvate + CO2 + NADH + H+ (R00214, EC 1.1.1.38). Catalysed by malate dehydrogenase (oxaloacetate-decarboxylating): LU633_16820.
  Acetyl-CoA => Malonyl-CoA. ATP + Acetyl-CoA + HCO3- <=> ADP + Orthophosphate + Malonyl-CoA (R00742, EC 6.4.1.2). Catalysed by acetyl-CoA carboxylase, biotin carboxylase subunit: accC (LU633_03535); acetyl-CoA carboxylase carboxyl transferase subunit alpha: accA (LU633_05085); acetyl-CoA carboxylase carboxyl transferase subunit beta: accD (LU633_17530); acetyl-CoA carboxylase biotin carboxyl carrier protein: accB (LU633_03540).
  Acetyl-CoA => alpha-Isopropylmalate. alpha-Isopropylmalate + CoA <=> Acetyl-CoA + 3-Methyl-2-oxobutanoic acid + H2O (R01213, EC 2.3.3.13). Catalysed by 2-isopropylmalate synthase: leuA (LU633_21020).
  Oxaloacetate <=> Phosphoenolpyruvate. ATP + Oxaloacetate <=> ADP + Phosphoenolpyruvate + CO2 (R00341, EC 4.1.1.49). Catalysed by phosphoenolpyruvate carboxykinase (ATP): pckA (LU633_02575).
  Phosphoenolpyruvate => Pyruvate. Nucleoside triphosphate + Pyruvate <=> NDP + Phosphoenolpyruvate (R02320, EC 2.7.1.40). Catalysed by pyruvate kinase: pyk, pykF.
  (S)-Malate <=> Fumarate. (S)-Malate <=> Fumarate + H2O (R01082, EC 4.2.1.2). Catalysed by fumarate hydratase D: LU633_10415; fumarate hydratase, class I: LU633_05370; fumarate hydratase, class II: fumC (LU633_12745).
  Fumarate => Succinate. Quinone + Succinate <=> Hydroquinone + Fumarate (R02164, EC 1.3.5.1). Catalysed by succinate dehydrogenase flavoprotein subunit: frdA (LU633_21980); succinate dehydrogenase iron-sulfur subunit: LU633_21985; succinate dehydrogenase subunit C: frdC (LU633_21990); succinate dehydrogenase subunit D: frdD (LU633_21995).
  (S)-Malate <=> Oxaloacetate. (S)-Malate + FAD <=> Oxaloacetate + FADH2 (R01257, EC 1.1.5.4). Catalysed by malate dehydrogenase (quinone): mqo (LU633_21495), mqo (LU633_23975).
  Ethanol <=> Acetaldehyde. Ethanol + NADP+ <=> Acetaldehyde + NADPH + H+ (R00746, EC 1.1.1.2). Catalysed by alcohol dehydrogenase (NADP+): LU633_01870.
  Acetaldehyde <=> Acetyl-CoA. Acetaldehyde + CoA + NAD+ <=> Acetyl-CoA + NADH + H+ (R00228, EC 1.2.1.10). Catalysed by acetaldehyde dehydrogenase / alcohol dehydrogenase: adhE (LU633_12175).
  Ethanol <=> Acetaldehyde. Ethanol + NAD+ <=> Acetaldehyde + NADH + H+ (R00754, EC 1.1.1.1). Catalysed by S-(hydroxymethyl)glutathione dehydrogenase / alcohol dehydrogenase: LU633_07875; acetaldehyde dehydrogenase / alcohol dehydrogenase: adhE; alcohol dehydrogenase, propanol-preferring: adhP (LU633_01100).
  (R)-S-Lactoylglutathione => (R)-Lactate. (R)-S-Lactoylglutathione + H2O <=> Glutathione + (R)-Lactate (R01736, EC 3.1.2.6). Catalysed by hydroxyacylglutathione hydrolase: gloB (LU633_05235), LU633_15555.
  (R)-S-Lactoylglutathione <=> Methylglyoxal. (R)-S-Lactoylglutathione <=> Glutathione + Methylglyoxal (R02530, EC 4.4.1.5). Catalysed by lactoylglutathione lyase: gloA (LU633_14010).

[Other genes on the map]
  LU633_11955: fumarylacetoacetate hydrolase family protein [K29029; EC 5.3.2.2]

[Modules complete in this genome]
  Phosphate acetyltransferase-acetate kinase pathway, acetyl-CoA => acetate (M00579)
  CAM (Crassulacean acid metabolism), dark (M00168)
  Pyruvate oxidation, pyruvate => acetyl-CoA (M00307)
